Pathway: beta-Lactam resistance - Rosistilla ulvae
KEGG pathway ruv01501
Organism: Rosistilla ulvae (Prokaryotes > Bacteria > Planctomycetota > Rosistilla)
The steps and any description are KEGG's general ones. This genome's genes are matched to them by orthology.
Class: Human Diseases > Drug resistance: antimicrobial

The beta-lactam antibiotics are the most widely used group of antibiotics, which exert their effect by interfering with the structural crosslinking of peptidoglycans in bacterial cell walls. Over the past decades, a rapid increase in the number of beta-lactam-resistant clinical isolates is observed. Bacterial resistance to beta-lactam antibiotics can be achieved by any of the following strategies: producing inactivating enzymes called beta-lactamases, altering the beta-lactam targets of penicillin-binding proteins (PBPs), reducing transport of beta-lactams into the periplasmic space via changes in porins, and using the mechanisms for exclusion of beta-lactams by way of efflux pumps. Resistance may result from intrinsic properties of organisms, through gene mutations, and through plasmid- and transposon-specified genes.

Interactions and regulation (reference wiring, genes placed by orthology):
Key: -> activation, -| inhibition, => induced expression, =| repressed expression, --- binding, -+- dissociation, ..> indirect effect, -/- lost interaction, ... state change.
beta-Lactam antibiotics -| the complex of bepE_2/mdtC_3 + bepF_1 group (bepF_1, bepF_2, mdtA_4, EC9_37260 [acrA])
beta-Lactam antibiotics -> oppA group (oppA, oppB, oppC, oppD, oppF) (indirect effect)

Genes:
oppA (EC9_36000): Oligopeptide-binding protein OppA precursor [K15580]
oppB (EC9_39800): Oligopeptide transport system permease protein OppB [K15581]
oppC (EC9_39790): Oligopeptide transport system permease protein OppC [K15582]
oppD (EC9_39780): Oligopeptide transport ATP-binding protein OppD [K15583]
oppF (EC9_13940): Oligopeptide transport ATP-binding protein OppF [K10823]
bepF_1 (EC9_19950): Efflux pump periplasmic linker BepF [K03585]
bepF_2 (EC9_25800): Efflux pump periplasmic linker BepF [K03585]
EC9_37260: HlyD family secretion protein [K03585]
mdtA_4 (EC9_49310): Multidrug resistance protein MdtA precursor [K03585]
bepE_2 (EC9_19940): Efflux pump membrane transporter BepE [K18138]
mdtC_3 (EC9_54240): Multidrug resistance protein MdtC [K18138]
